# Protein homeostasis > ubiquitin-proteasome system > membrane-associated protein degradation > lipid droplet-associated protein degradation (LDAD)

Organism: Oryza sativa ssp. indica
Source: MapMan bin assignment (PLAZA 5.0)

Protein homeostasis > ubiquitin-proteasome system > membrane-associated protein degradation > lipid droplet-associated protein degradation (LDAD) > substrate-to-CDC48 bridging factor (PUX10) (1):
OsR498G1019056600.01

Identifier: 19.2.4.4
Parent bin: Protein homeostasis > ubiquitin-proteasome system > membrane-associated protein degradation
Child terms with annotated genes: Protein homeostasis > ubiquitin-proteasome system > membrane-associated protein degradation > lipid droplet-associated protein degradation (LDAD) > substrate-to-CDC48 bridging factor (PUX10) (1)
